Anaplerotic Reactions in Aeromonas schubertii WL1483
Subsystem of EMBL GEMs Aeromonas schubertii WL1483, a genome-scale metabolic model of Aeromonas schubertii WL1483. It holds 7 reactions and 9 genes.
The model file names no subsystems; reactions are grouped by the subsystem or pathway that their identifiers have in BiGG, VMH, KEGG or MetaCyc, so a group may be only a fragment of its pathway.

reaction | equation | compartment | EC | gene rule | PMID
ICL: Isocitrate lyase | Isocitrate → Glyoxylate + Succinate | cytosol | 4.1.3.1 | WP_060586804.1 | -
MALS: Malate synthase | Acetyl-CoA + Glyoxylate + H2O → Coenzyme A + H+ + L-Malate | cytosol | 2.3.3.9 | WP_050666148.1 | -
ME1: Malic enzyme (NAD) | L-Malate + Nicotinamide adenine dinucleotide → CO2 + Nicotinamide adenine dinucleotide - reduced + Pyruvate | cytosol | 1.1.1.39 | WP_050665362.1 or WP_060584839.1 | -
PPA: Inorganic diphosphatase | H2O + Diphosphate → H+ + 2 Phosphate | cytosol | 3.6.1.1 | WP_050667929.1 or WP_060585469.1 or WP_060588208.1 | -
PPA2: Inorganic triphosphatase | H2O + Inorganic triphosphate → H+ + Phosphate + Diphosphate | cytosol | 3.6.1.25 | WP_060585469.1 or WP_060588208.1 | -
PPC: Phosphoenolpyruvate carboxylase | CO2 + H2O + Phosphoenolpyruvate → H+ + Oxaloacetate + Phosphate | cytosol | 4.1.1.31 | WP_050666330.1 | -
PPCK: Phosphoenolpyruvate carboxykinase | ATP + Oxaloacetate → ADP + CO2 + Phosphoenolpyruvate | cytosol | 4.1.1.49 | WP_060587904.1 | -

Genes: WP_060586804.1, WP_050666148.1, WP_050665362.1, WP_060584839.1, WP_050667929.1, WP_060585469.1, WP_060588208.1, WP_050666330.1, WP_060587904.1